Organism: Kluyvera genomosp. 2. Proteins placed by automatic annotation (unreviewed entries).

Sub-pathway: IMP from hypoxanthine
Step 1 of 1: hypoxanthine phosphoribosyltransferase (EC 2.4.2.8). Genes: C8256_07650 (A0A2T2Y4P1)
  GMP + diphosphate = guanine + 5-phospho-alpha-D-ribose 1-diphosphate [RHEA:25424]
  IMP + diphosphate = hypoxanthine + 5-phospho-alpha-D-ribose 1-diphosphate [RHEA:17973]

Sub-pathway: IMP from inosine
Step 1 of 1: inosine kinase (EC 2.7.1.73). Genes: gsk (C8256_22325, A0A2T2XWJ2)
  guanosine + ATP = GMP + ADP + H(+) [RHEA:27710]
  inosine + ATP = IMP + ADP + H(+) [RHEA:21140]

Pathway: IMP biosynthesis via salvage pathway (purine metabolism) in Kluyvera genomosp. 2.
